Cofactor biosyntheses

Organism: Actinidia chinensis
Source: Plant Reactome R-ACH-2867929

Inferred computationally, by protein orthology, from the curated rice pathway; names of forms and residue numbers follow that pathway's proteins.

Part of: Metabolism and regulation
Child pathways:
- Ascorbate biosynthesis
- Biotin biosynthesis II
- Chlorophyll a biosynthesis I
- Chlorophyll a biosynthesis II
- Chlorophyll cycle
- Flavin biosynthesis
- Folate polyglutamylation I
- Folate polyglutamylation II
- Gamma-glutamyl cycle
- Glutathione biosynthesis
- Glutathione redox reactions I
- Glutathione redox reactions II
- Methylerythritol phosphate pathway
- NAD biosynthesis I (from aspartate)
- Pantothenate and coenzyme A biosynthesis III
- Pantothenate biosynthesis I
- Pantothenate biosynthesis II
- Pantothenate biosynthesis III
- Phylloquinone biosynthesis
- Pyridoxal 5'-phosphate biosynthesis
- Pyridoxal 5'-phosphate salvage pathway
- Pyridoxamine anabolism
- Tetrahydrofolate biosynthesis I
- Tetrahydrofolate biosynthesis II
- Tetrapyrrole biosynthesis I
- Thiamine biosynthesis
- Vitamin E biosynthesis

Genes (sub-pathways included) (131): CEY00_Acc00069, CEY00_Acc00272, CEY00_Acc00380, CEY00_Acc00778, CEY00_Acc01282, CEY00_Acc01338, CEY00_Acc01624, CEY00_Acc01992, CEY00_Acc02178, CEY00_Acc02238, CEY00_Acc02366, CEY00_Acc02618, CEY00_Acc02871, CEY00_Acc03033, CEY00_Acc03299, CEY00_Acc03996, CEY00_Acc04097, CEY00_Acc04223, CEY00_Acc04331, CEY00_Acc04643, CEY00_Acc04699, CEY00_Acc04867, CEY00_Acc04879, CEY00_Acc05415, CEY00_Acc05576, CEY00_Acc05676, CEY00_Acc05729, CEY00_Acc05952, CEY00_Acc05953, CEY00_Acc05998, CEY00_Acc06217, CEY00_Acc06659, CEY00_Acc07015, CEY00_Acc07062, CEY00_Acc07091, CEY00_Acc07485, CEY00_Acc07562, CEY00_Acc07970, CEY00_Acc08165, CEY00_Acc08661, CEY00_Acc08964, CEY00_Acc09107, CEY00_Acc09128, CEY00_Acc09469, CEY00_Acc09606, CEY00_Acc09706, CEY00_Acc10000, CEY00_Acc10137, CEY00_Acc10291, CEY00_Acc10720, CEY00_Acc11118, CEY00_Acc11301, CEY00_Acc11365, CEY00_Acc11528, CEY00_Acc11688, CEY00_Acc12472, CEY00_Acc14154, CEY00_Acc15083, CEY00_Acc15147, CEY00_Acc15200, CEY00_Acc15645, CEY00_Acc16365, CEY00_Acc16426, CEY00_Acc16806, CEY00_Acc17239, CEY00_Acc17386, CEY00_Acc17498, CEY00_Acc18139, CEY00_Acc18238, CEY00_Acc18853, CEY00_Acc18896, CEY00_Acc19511, CEY00_Acc19571, CEY00_Acc20006, CEY00_Acc20020, CEY00_Acc20047, CEY00_Acc20141, CEY00_Acc20521, CEY00_Acc20875, CEY00_Acc21002, CEY00_Acc21171, CEY00_Acc21258, CEY00_Acc21773, CEY00_Acc21932, CEY00_Acc22005, CEY00_Acc22035, CEY00_Acc22094, CEY00_Acc22427, CEY00_Acc22990, CEY00_Acc23112, CEY00_Acc23130, CEY00_Acc23662, CEY00_Acc23715, CEY00_Acc24970, CEY00_Acc25010, CEY00_Acc25227, CEY00_Acc25345, CEY00_Acc25558, CEY00_Acc25593, CEY00_Acc25894, CEY00_Acc25944, CEY00_Acc26131, CEY00_Acc26541, CEY00_Acc26695, CEY00_Acc26779, CEY00_Acc26841, CEY00_Acc27045, CEY00_Acc27369, CEY00_Acc27374, CEY00_Acc27751, CEY00_Acc27754, CEY00_Acc28255, CEY00_Acc28447, CEY00_Acc28841, CEY00_Acc29628, CEY00_Acc29638, CEY00_Acc29787, CEY00_Acc29843, CEY00_Acc29906, CEY00_Acc30292, CEY00_Acc30536, CEY00_Acc30627, CEY00_Acc30699, CEY00_Acc30850, CEY00_Acc30930, CEY00_Acc31208, CEY00_Acc31411, CEY00_Acc31734, CEY00_Acc33028, CEY00_Acc33463, CEY00_Acc33470